# Solute transport > channels > AMT family > ammonium transporter (AMT2/3)

Organism: Avicennia marina
Source: MapMan bin assignment (PLAZA 5.0)

Genes assigned to this bin (3):
- MSTRG.17467
- MSTRG.26827
- MSTRG.10204

Identifier: 24.3.4.2
Parent bin: Solute transport > channels > AMT family
